A KEGG organism pathway
Organism: Sulfurovum sp. NBC37-1 (Prokaryotes > Bacteria > Campylobacterota > Sulfurovum)
Projected from a reference pathway through KEGG orthologs, so not all of it need apply to this organism.

## Genes
xthA (SUN_0644): exodeoxyribonuclease III [K01142; EC 3.1.11.2]
nfo (SUN_2249): endonuclease IV [K01151; EC 3.1.21.2]
ligA (SUN_0461): DNA ligase, NAD-dependent [K01972; EC 6.5.1.2]
SUN_0010: A/G-specific adenine glycosylase [K03575; EC 3.2.2.31]
SUN_2213: uracil-DNA glycosylase [K03648; EC 3.2.2.27]
recJ (SUN_0004): single-stranded-DNA-specific exonuclease [K07462; EC 3.1.-.-]
nth (SUN_1806): endonuclease III [K10773; EC 3.2.2.-, 4.2.99.18]
SUN_1151: uracil-DNA glycosylase [K21929; EC 3.2.2.27]

Name of this pathway: Base excision repair - Sulfurovum sp. NBC37-1
KEGG pathway sun03410
Class: Genetic Information Processing > Replication and repair

Base excision repair (BER) is the predominant DNA damage repair pathway for the processing of small base lesions, derived from oxidation and alkylation damages. BER is normally defined as DNA repair initiated by lesion-specific DNA glycosylases and completed by either of the two sub-pathways: short-patch BER where only one nucleotide is replaced and long-patch BER where 2-13 nucleotides are replaced. Each sub-pathway of BER relies on the formation of protein complexes that assemble at the site of the DNA lesion and facilitate repair in a coordinated fashion. This process of complex formation appears to provide an increase in specificity and efficiency to the BER pathway, thereby facilitating the maintenance of genome integrity by preventing the accumulation of highly toxic repair intermediates.
